MapMan bin: Protein biosynthesis > organelle machinery > mitochondrial ribosome > small ribosomal subunit proteome > component mtRPS11
Species: Tarenaya hassleriana
Database: MapMan bin assignment (PLAZA 5.0)
Identifier: 17.7.1.2.9
Parent bin: Protein biosynthesis > organelle machinery > mitochondrial ribosome > small ribosomal subunit proteome

Genes assigned to this bin (2):
- THA.LOC104798517
- THA.LOC104798644
